CTP biosynthesis via de novo pathway in Ligilactobacillus pobuzihii

Class: Pyrimidine metabolism. Proteins placed by automatic annotation (unreviewed entries).

Sub-pathway: UDP from UMP (UMPK route)
Step 1 of 1: UMP kinase (EC 2.7.4.22). Genes: pyrH (IV66_GL000073, A0A0R2LMH5)
  UMP + ATP = UDP + ADP [RHEA:24400]

Sub-pathway: CTP from UDP
Step 2 of 2: CTP synthase (glutamine hydrolyzing) (EC 6.3.4.2). Genes: pyrG (IV66_GL000452, A0A0R2LEG7)
  UTP + L-glutamine + ATP + H2O = CTP + L-glutamate + ADP + phosphate + 2 H(+) [RHEA:26426]
  UTP + NH4(+) + ATP = CTP + ADP + phosphate + 2 H(+) [RHEA:16597]
  L-glutamine + H2O = L-glutamate + NH4(+) [RHEA:15889]
